483623 targets
Arabidopsis lyrata, PlantRegMap

Method: promoter scan with the factor's binding motif, no further support

Genes with the motif in their promoter (626):
311843, 312599, 313033, 313049, 313612, 313871, 314880, 316181, 316612, 316805, 317751, 318682, 318850, 321144, 321615, 322367, 322471, 322480, 322854, 323420, 323669, 323833, 324042, 324508, 325054,
325447, 327908, 327926, 328336, 330452, 331131, 333388, 333565, 334309, 334850, 335696, 336541, 336806, 336890, 337098, 337343, 339433, 340511, 340965, 341262, 341554, 342350, 342373, 343200, 344113,
344395, 345055, 345468, 345735, 348107, 348673, 349579, 350029, 350135, 350417, 350922, 351449, 351855, 351886, 352092, 352174, 352245, 353102, 353309, 355235, 355584, 355724, 355987, 356132, 357626,
357630, 358227, 358290, 358356, 358506, 358858, 359646, 470196, 470200, 470502, 470736, 470810, 470881, 471106, 471124, 471244, 471334, 471420, 471477, 471685, 472062, 472220, 472456, 472490, 472526,
472619, 472662, 472990, 473161, 473311, 473645, 473901, 474106, 474162, 474271, 475086, 475246, 475364, 475455, 475472, 475488, 475501, 475810, 475826, 475979, 476003, 476131, 476544, 476682, 476752,
476787, 476794, 476812, 477403, 477964, 478057, 478277, 478305, 478464, 478465, 478475, 478579, 478856, 478884, 478971, 479015, 479325, 479523, 479732, 479818, 479845, 479891, 480001, 480239, 480308,
480572, 480636, 480637, 480760, 480911, 480993, 481070, 481119, 481239, 481296, 481398, 481434, 481492, 481556, 481702, 481861, 482064, 482330, 482492, 482864, 483095, 483392, 484112, 484253, 484840,
484851, 484968, 485023, 485314, 485372, 485607, 485609, 485811, 486216, 486580, 486581, 486615, 486690, 486691, 486779, 486783, 486784, 486840, 486893, 486904, 487036, 487053, 487079, 487223, 487256,
487670, 487674, 487690, 488211, 488346, 488501, 488733, 488786, 488788, 488823, 488851, 488907, 489075, 489126, 489300, 489361, 489362, 489440, 489752, 489814, 489848, 489855, 490036, 490075, 490080,
490476, 490588, 490711, 490852, 490934, 491007, 491060, 491124, 491154, 491582, 491790, 491815, 491816, 492021, 492244, 492252, 492258, 492869, 492939, 493100, 493473, 493828, 493991, 494053, 494345,
494401, 494438, 495242, 495386, 495668, 495716, 495771, 495968, 496047, 496148, 496480, 496623, 496643, 496682, 496683, 496822, 496951, 497001, 497273, 497320, 497521, 887404, 887724, 887794, 887901,
887923, 887971, 888434, 889070, 889135, 889656, 890387, 891076, 891118, 891222, 891390, 891588, 891600, 891933, 892431, 892758, 893082, 893746, 894086, 894292, 894642, 894848, 894922, 895038, 895265,
895293, 895453, 895736, 895867, 895999, 896256, 896306, 896310, 896412, 896474, 896547, 896591, 896724, 896735, 896935, 897210, 897324, 897825, 897878, 898355, 899060, 899744, 900118, 900355, 900413,
900483, 900505, 900542, 900741, 900835, 901208, 901651, 901754, 902234, 902591, 902651, 903923, 904144, 904725, 904917, 905006, 905222, 905514, 905520, 905525, 905663, 906155, 906268, 907180, 907544,
907564, 907632, 907710, 907967, 908477, 908513, 909279, 909351, 909416, 909435, 909638, 910348, 911216, 911263, 911684, 912200, 912355, 912760, 912819, 912828, 912837, 912905, 912913, 913003, 913391,
913407, 913424, 913598, 913634, 913806, 913964, 914068, 914702, 915141, 915144, 915237, 915880, 915897, 915959, 915974, 916233, 916250, 916294, 916353, 916358, 917892, 918805, 918895, 918924, 918927,
919092, 919111, 919223, 919385, 919505, 919644, 919738, 919763, 919860, 920007, 920027, 920067, 920224, 920276, 920522, 920643, 920650, 920737, 920833, 921272, 921341, 921362, 921398, 921631, 921752,
922116, 922318, 922444, 922577, 922711, 922723, 922952, 922958, 923008, 923017, 923116, 923366, 923523, 923726, 923752, 923753, 923800, 923825, 923839, 923861, 923954, 924047, 924078, 924757, 925061,
925100, 925286, 925744, 925761, 926121, 926155, 926207, 926279, 926293, 926315, 926474, 926502, 926503, 926504, 926783, 926990, 927049, 927052, 927402, 927596, 927597, 927619, 927622, 927661, 927786,
927870, 927953, 928156, 928275, 928875, 929169, 929216, 929239, 929506, 929682, 930058, 930149, 930298, 930418, 930482, 930499, 930649, 930764, 931308, 931357, 931392, 931489, 931502, 931939, 932307,
932427, 932524, 932542, 932616, 932690, 932913, 932927, 933009, 933138, 933503, 933615, 933654, 933769, 933836, 933901, 934018, 934322, 934323, 934330, 934699, 934878, 934932, 935487, 935489, 935920,
935986, 936022, 936049, 936255, 936256, 936294, 936456, 936491, 936654, 936786, 936864, 936994, 937299, 937466, 937948, 938022, 938107, 938202, 938484, 938499, 938506, 939035, 939103, 939353, 939666,
940009, 940287, 940511, 940570, 940635, 940756, 940877, 940881, 941071, 941374, 941395, 941404, 941861, 941909, 942058, 942583, 942611, 942728, 942732, 942788, 943283, 943609, 943991, 944508, 944519,
944766, 945082, 945136, 945138, 945188, 945513, 945706, 945926, 946241, 946418, 946451, 946631, 946710, 946959, 947025, 947150, 947151, 947377, 947437, 947495, 947574, 947711, 948084, 948148, 948195,
948265, 948403, 948943, 949161, 949357, 949560, 949648, 949921, 950559, 950744, 950989, 951102, 951414, 951580, 951673, 951892, 951906, 952035, 952051, 952063, 952184, 952450, 952513, 952585, 952629,
952640
